EMBL GEMs Chryseobacterium chaponense DSM 23145, a genome-scale metabolic model of Chryseobacterium chaponense DSM 23145: subsystems with one or two reactions
The model file names no subsystems; reactions are grouped by the subsystem or pathway that their identifiers have in BiGG, VMH, KEGG or MetaCyc, so a group may be only a fragment of its pathway.

Ubiquinone and other terpenoid-quinone biosynthesis
1. 2 succinyl 6 hydroxy 2 4 cyclohexadiene 1 carboxylate synthase (2S6HCCi), EC 2.2.1.9, 2.5.1.64, 4.1.1.71
   2-Oxoglutarate + H+ + Isochorismate → 2-Succinyl-6-hydroxy-2,4-cyclohexadiene-1-carboxylate + CO2 + Pyruvate  (cytosol)
   Genes: WP_076386645.1

PHAs Metabolism
1. 3 Hydroxyacyl ACPCoA Transacylase (3HAACOAT100)
   (R)-3-Hydroxydecanoyl-[acyl-carrier protein] + CoA ⇌ Acyl carrier protein + (R)-Hydroxydecanoyl-CoA  (cytosol)
2. 3R  3 Hydroxyacyl CoANADP oxidoreductase (RHACOAR100), EC 1.1.1.36
   3-Oxodecanoyl-CoA + H+ + NADPH ⇌ NADP+ + (R)-Hydroxydecanoyl-CoA  (cytosol)

Benzoate degradation
1. 3-oxoadipyl-CoA thiolase (3OXCOAT), EC 2.3.1.174
   CoA + 3-Oxoadipyl-CoA → Acetyl-CoA + Succinyl-CoA  (cytosol)
   Genes: WP_076388301.1

Aminosugars metabolism
1. Phosphoacetylglucosamine mutase (ACGAMPM), EC 5.4.2.3
   N-Acetyl-D-glucosamine 6-phosphate ⇌ N-Acetyl-D-glucosamine 1-phosphate  (cytosol)

Pyruvate metabolism
1. Acetyl-CoA synthetase (ACS), EC 6.2.1.1
   Acetate + ATP + CoA → Acetyl-CoA + AMP + Diphosphate  (cytosol)
   Genes: WP_076387674.1
2. (S)-Malate:(acceptor) oxidoreductase (DMALRED), EC 1.1.5.4
   FAD + L-Malate → FADH2 + Oxaloacetate  (cytosol)
   Genes: WP_076388116.1

Propanoate metabolism
1. Acetyl-CoA synthase (propionate) (ACS2), EC 6.2.1.17
   ATP + CoA + Propionate (n-C3:0) → AMP + Propanoyl-CoA + Diphosphate  (cytosol)
   Genes: WP_076387676.1

Nucleotides and nucleic acids
1. Deoxycytidine kinase (ADADir), EC 2.7.1.145, 2.7.1.213, 2.7.1.74
   ATP + Deoxycytidine → ADP + DCMP + H+  (cytosol)
   Genes: WP_076387472.1

Nucleotides
1. Adenylate kinase (d form) (ADKd)
   DAMP + DATP ⇌ 2 DADP  (cytosol)
   Genes: WP_076387332.1

IMP Biosynthesis
1. Phosphoribosylaminoimidazole carboxylase (AIRCr), EC 4.1.1.21
   5-amino-1-(5-phospho-D-ribosyl)imidazole + CO2 ⇌ 5-amino-1-(5-phospho-D-ribosyl)imidazole-4-carboxylate + H+  (cytosol)
   Genes: WP_076388221.1 and WP_076388231.1

TCA cycle
1. Pyruvate dehydrogenase (dihydrolipoamide dehydrogenase) reversible (PDHcr), EC 1.8.1.4
   NAD+ + Dihydrolipoamide → H+ + NADH + Lipoamide  (cytosol)
   Genes: WP_076385949.1 or WP_076388277.1
2. Oxoglutarate dehydrogenase (lipoamide) (AKGDa), EC 1.2.4.2
   2-Oxoglutarate + H+ + Lipoamide ⇌ CO2 + S Succinyldihydrolipoamide  (cytosol)
   Genes: WP_076387355.1

Amino Acid Metabolism
1. L-alanine dehydrogenase (ALAD_L), EC 1.4.1.1
   L-Alanine + H2O + NAD+ → H+ + NADH + Ammonium + Pyruvate  (cytosol)
   Genes: WP_076385539.1
2. PUTA3, EC 1.2.1.88
   L-Glutamate 5-semialdehyde + H2O + NAD+ → L-Glutamate + 2 H+ + NADH  (cytosol)
   Genes: WP_076387376.1

Glycerolipid metabolism
1. Alcohol dehydrogenase  glycerol  NADP (ALCD19y), EC 1.1.1.72
   D-Glyceraldehyde + H+ + NADPH → Glycerol + NADP+  (cytosol)
   Genes: WP_076385647.1
2. D-Glyceraldehyde dehydrogenase (GLYALDDr), EC 1.2.1.3
   D-Glyceraldehyde + H2O + NAD+ → (R)-Glycerate + 2 H+ + NADH  (cytosol)
   Genes: WP_076384636.1 or WP_076387457.1

Redox Metabolism
1. Aldehyde dehydrogenase  formaldehyde  NAD (ALDD1), EC 1.2.1.46
   Formaldehyde + H2O + NAD+ → Formate + 2 H+ + NADH  (cytosol)
   Genes: WP_076384636.1 or WP_084566420.1

Purine metabolism
1. Allantoin transport in via proton symport (ALLTNt2r)
   Allantoin [extracellular space] + H+ [extracellular space] ⇌ Allantoin [cytosol] + H+ [cytosol]
2. Deoxyadenosine kinase (DADNK), EC 2.7.1.76
   ATP + Deoxyadenosine → ADP + DAMP + H+  (cytosol)
   Genes: WP_076387472.1

Starch metabolism
1. Amylose hydrolysis by alpha-1,4-amylase (AMYLe)
   199 H2O + Amylose (n=300 repeat units, alpha-1,4-glc) → 100 D-Glucose + 100 Maltose  (extracellular space)
   Genes: WP_076386948.1

Phenylalanine, tyrosine and tryptophan biosynthesis
1. Anthranilate synthase 2 (ANS2), EC 4.1.3.27
   Chorismate + Ammonium → Anthranilate + H+ + H2O + Pyruvate  (cytosol)
   Genes: WP_076388584.1 and WP_076388586.1

ARG transport
1. Arginine/ornithine antiporter (ARGORNt7)
   Ornithine [cytosol] + L-Arginine [extracellular space] ⇌ L-Arginine [cytosol] + Ornithine [extracellular space]

Cellulose Metabolism
1. Cellobiose phosphorylase (CEPA), EC 2.4.1.20
   Phosphate + Cellobiose ⇌ D-Glucose 1-phosphate + D-Glucose  (cytosol)

cyanophycin metabolism
1. Cyanophycinase (CYPHYC)
   2 H2O + Cyanophycin (multi-Larginyl-poli [L--aspartic acid]) polimer (n+2) → L-Arginine + L-Aspartate + Cyanophycin (multi-Larginyl-poli [L--aspartic acid]) polimer (n)  (cytosol)
   Genes: WP_076387591.1
2. Cyanophycin sinthetase (CYPHYS)
   L-Arginine + L-Aspartate + 2 ATP + Cyanophycin (multi-Larginyl-poli [L--aspartic acid]) polimer (n) → 2 ADP + 2 H+ + 2 Phosphate + Cyanophycin (multi-Larginyl-poli [L--aspartic acid]) polimer (n+2)  (cytosol)
   Genes: WP_076387592.1

Folate biosynthesis
1. Dihydroneopterin aldolase (DHNPA_1)
   Dihydroneopterin → Glycolaldehyde + 2 Amino 4 hydroxy 6 hydroxymethyl 7 8 dihydropteridine  (cytosol)
   Genes: WP_076384329.1 or WP_076385259.1
2. Dihydropteroate synthase (DHPS)
   4-Aminobenzoate + 2 Amino 4 hydroxy 6 hydroxymethyl 7 8 dihydropteridine → Dihydropteroate + H2O  (cytosol)
   Genes: WP_076385557.1

Phenylacetyl-CoA pathway
1. 1,2-Dihydroxy-1,2-dihydrophenylacetyl-CoA Hydratase/Isomerase/Ketothiolase complex (DHPACCOAHIT)
   CoA + 2 H2O + 1,2-Dihydroxy-1,2-dihydrophenylacetyl-CoA → (3S)-3-Hydroxyadipyl-CoA + Acetyl-CoA + H+ + H2  (cytosol)
   Genes: WP_076385084.1 and WP_076385188.1 and WP_076388301.1

Polyprenyl Metabolism
1. Decaprenyl synthase (DPPS), EC 2.5.1.91
   Farnesyl diphosphate + 7 Isopentenyl diphosphate → 7 Diphosphate + All trans Decaprenyl diphosphate  (cytosol)
   Genes: WP_076386364.1
2. Undecaprenyl-diphosphate synthase (UDPDPS)
   Isopentenyl diphosphate + All trans Decaprenyl diphosphate → Diphosphate + Undecaprenyl diphosphate  (cytosol)
   Genes: WP_076386364.1

Energy Metabolism
1. Quinon:iron(III) oxidoreductase (FERIRDe)
   2 Fe3+ [extracellular space] + Ubiquinol [cytosol] → 2 Fe2+ [extracellular space] + 2 H+ [extracellular space] + Ubiquinone [cytosol]
2. NADH dehydrogenase (NADHDH)
   3 H+ [cytosol] + NADH [cytosol] + Ubiquinone [cytosol] → NAD+ [cytosol] + 2 H+ [extracellular space] + Ubiquinol [cytosol]
   Genes: WP_076388035.1

One carbon pool by folate
1. Glycine cleavage complex (GCCb), EC 2.1.2.10
   5,6,7,8-Tetrahydrofolate + S Aminomethyldihydrolipoylprotein → 5,10-Methylenetetrahydrofolate + Ammonium + Dihydrolipolprotein  (cytosol)
   Genes: WP_076386975.1 or (WP_076386975.1 and WP_076388622.1)

Membrane Metabolism
1. GGLUCT2
   5 L Glutamyl L alanine → L-Alanine + 5-Oxoproline  (cytosol)

Galactose metabolism
1. Beta-glucuronidase (tryptophanyl) (GLCAASE3)
   H2O + Tryptophanyl-beta-D-glucuronide → D-Glucuronate + H+ + L-Tryptophan  (cytosol)
2. Glucuronosyltransferase (tryptophanyl) (GLCURT)
   L-Tryptophan + UDP-D-glucuronate ⇌ UDP + Tryptophanyl-beta-D-glucuronide  (cytosol)

Glyoxylate Metabolism
1. Glycerate kinase (GLYCK), EC 2.7.1.31
   ATP + (R)-Glycerate → 3-Phospho-D-glycerate + ADP + H+  (cytosol)

Glycogen Metabolism
1. Glycogen hydrolysis by samylases (GLYCOe)
   1124 H2O + Glycogen (n=1500 repeat units) (glc alpha 1,4/6 glc) → 750 D-Glucose + 375 Maltose  (extracellular space)
   Genes: WP_076386948.1

Methylglyoxal Metabolism
1. Hydroxyacylglutathione hydrolase (GLYOX), EC 3.1.2.6
   H2O + (R)-S-Lactoylglutathione → Reduced glutathione + H+ + D-Lactate  (cytosol)
   Genes: WP_076384303.1 or WP_076386148.1
2. Methylglyoxal synthase (MGSA), EC 4.2.3.3
   Dihydroxyacetone phosphate → Methylglyoxal + Phosphate  (cytosol)
   Genes: WP_076388538.1 (can also be spontaneous)

Calvin cycle/Pentose phosphate pathway
1. Glyoxalase I; Ni-dependent (GLYOX_1), EC 4.4.1.5
   (R)-S-Lactoylglutathione ⇌ Reduced glutathione + Methylglyoxal  (cytosol)

Glutathione metabolism
1. Glutathione peridoxase (GTHPi), EC 1.11.1.9
   2 Reduced glutathione + Hydrogen peroxide → Oxidized glutathione + 2 H2O  (cytosol)
   Genes: WP_076385607.1
2. 5-Oxoproline amidohydrolase (ATP-hydrolysing) (ir) (OPAH), EC 3.5.2.9
   ATP + 2 H2O + 5-Oxoproline → ADP + L-Glutamate + H+ + Phosphate  (cytosol)

Butanoate metabolism
1. HCO3 equilibration reaction (HCO3E), EC 4.2.1.1
   CO2 + H2O ⇌ H+ + Bicarbonate  (cytosol)
   Genes: WP_076387236.1 or WP_076387237.1 or WP_076387239.1 (can also be spontaneous)

Terpenoid backbone biosynthesis
1. Hydroxymethylglutaryl-CoA lyase (HMGL), EC 4.1.3.4
   Hydroxymethylglutaryl CoA → Acetoacetate + Acetyl-CoA  (cytosol)
   Genes: WP_076386164.1

Fatty acid elongation
1. B-ketoacyl synthetase (palmitate, n-C16:0) (KAS8), EC 2.3.1.85
   Acetyl-CoA + 20 H+ + 7 Malonyl-CoA + 14 NADPH → 7 CO2 + 8 CoA + 6 H2O + Hexadecanoate (n-C16:0) + 14 NADP+  (cytosol)
   Genes: (WP_076384133.1 and WP_076386985.1) or (WP_076384133.1 and WP_076386794.1 and WP_076387243.1 and WP_076387283.1 and WP_076387660.1 and WP_076387662.1)

Starch and sucrose metabolism
1. Alpha glucosidase (MALT), EC 3.2.1.20
   H2O + Maltose → 2 D-Glucose  (cytosol)
   Genes: WP_076384226.1 or WP_076388181.1

Fructose and mannose metabolism
1. Mannose 1 phosphate guanylyltransferase (MAN1PT), EC 2.7.7.13
   GTP + H+ + D-Mannose 1-phosphate → GDP-D-mannose + Diphosphate  (cytosol)
   Genes: WP_076387322.1

Nicotinate and nicotinamide metabolism
1. NAPRTase (NAPRT), EC 2.4.2.11
   H+ + Nicotinate + 5-Phospho-alpha-D-ribose 1-diphosphate → Nicotinate D-ribonucleotide + Diphosphate  (cytosol)
   Genes: WP_076385015.1

Other
1. Ammomnium proton dissociation (NH3c)
   H+ + Ammonia ⇌ Ammonium  (cytosol)
   Genes: none (spontaneous)

Biomass and maintenance functions
1. Nucleoside-triphosphatase (ATP) (NTP1), EC 3.6.4.9
   ATP + H2O → ADP + H+ + Phosphate  (cytosol)
   Genes: WP_076385371.1 or WP_076386609.1 or WP_076387596.1
2. ATP maintenance requirement (ATPM), EC 3.6.1.15, 3.6.1.3, 3.6.1.5
   ATP + H2O → ADP + H+ + Phosphate  (cytosol)
   Genes: none (spontaneous)

Nitrite metabolism
1. NTRARz
   Nitrate + Reduced thioredoxin → H2O + Nitrite + Oxidized thioredoxin  (cytosol)
   Genes: WP_076388393.1

Aromatic Acid Breakdown
1. Phenylacetic acid transport via outer membrane porin (PACt1)
   Phenylacetic acid [extracellular space] ⇌ Phenylacetic acid [periplasm]
   Genes: WP_076388484.1

Gluconeogenesis
1. Pyruvate dehydrogenase (lipoamide) (PDHa), EC 1.2.4.1
   H+ + Pyruvate + Lipoamide → CO2 + S-Acetyldihydrolipoamide  (cytosol)
   Genes: WP_076385949.1 or WP_076385964.1
2. Pyruvate dehydrogenase (dihydrolipoamide) reversible (PDHbr), EC 2.3.1.12
   CoA + S-Acetyldihydrolipoamide ⇌ Acetyl-CoA + Dihydrolipoamide  (cytosol)

Phenylalanine metabolism
1. Phenylacetyl-CoA oxygenase/reductase (PHACOAOR)
   H2 + O2 + Phenylacetyl-CoA → 1,2-Dihydroxy-1,2-dihydrophenylacetyl-CoA  (cytosol)
   Genes: (WP_076384139.1 and WP_076384143.1 and WP_076385190.1 and WP_076385192.1 and WP_076385464.1) or (WP_076384139.1 and WP_076385190.1 and WP_076385192.1 and WP_076385464.1 and WP_076387111.1)

Respiration
1. Polyphosphate kinase (PPK2r)
   ATP + Diphosphate → ADP + Inorganic triphosphate  (cytosol)
   Genes: WP_076384166.1 or WP_076385484.1
2. Polyphosphate kinase (PPKr)
   ATP + Phosphate → ADP + Diphosphate  (cytosol)
   Genes: WP_076384166.1 or WP_076385484.1

Alternate Carbon source
1. Raffinose hydrolase (RAFHpp), EC 3.2.1.26
   H2O + Raffinose → D-Fructose + Melibiose  (periplasm)

Alanine, aspartate and glutamate metabolism
1. Serine-pyruvate aminotransferase (SPTc), EC 2.6.1.51
   Pyruvate + L-Serine ⇌ L-Alanine + Hydroxypyruvate  (cytosol)

FUM transport
1. Succinate:fumarate antiporter (SUCFUMt)
   Succinate [cytosol] + Fumarate [extracellular space] ⇌ Fumarate [cytosol] + Succinate [extracellular space]
   Genes: WP_076387384.1

SUC transport
1. Sucrose transport in via ABC transport (SUCRabc)
   ATP [cytosol] + H2O [cytosol] + Sucrose [extracellular space] → ADP [cytosol] + H+ [cytosol] + Phosphate [cytosol] + Sucrose [cytosol]

Sulfur metabolism
1. Sulfite reductase (ferredoxin dependent) (SULR3)
   8 H+ + Sulfite + 3 Ferredoxin (reduced form 4:2) → 3 H2O + Hydrogen sulfide + 3 Ferredoxin (oxidized form 4:2)  (cytosol)

Lipopolysaccharide biosynthesis
1. DTDP-4-dehydrorhamnose reductase (TDPDRRr), EC 1.1.1.133
   DTDP-L-rhamnose + NADP+ ⇌ DTDP-4-dehydro-6-deoxy-L-mannose + H+ + NADPH  (cytosol)
   Genes: WP_076386372.1

Nucleotide interconversion
1. TMDSf, EC 2.1.1.45
   DUMP + Reduced FMN + 5,10-Methylenetetrahydrofolate → DTMP + FMN + 5,6,7,8-Tetrahydrofolate  (cytosol)

Aminosugar metabolism
1. UDP-N-acetyl-D-glucosamine 2-epimerase (Hydrolysis) (UAG2EMA), EC 5.1.3.7
   H2O + UDP-N-acetyl-D-glucosamine → N-Acetyl-D-mannosamine + H+ + UDP  (cytosol)
   Genes: WP_076384472.1

UREA CYCLE
1. Urease (UREA), EC 3.5.1.5
   2 H+ + H2O + Urea → CO2 + 2 Ammonium  (cytosol)